MapMan bin: Protein biosynthesis > ribosome biogenesis > large ribosomal subunit (LSU) > LSU proteome > component RPL26
Species: Acer truncatum
Database: MapMan bin assignment (PLAZA 5.0)
Identifier: 17.1.2.1.26
Parent bin: Protein biosynthesis > ribosome biogenesis > large ribosomal subunit (LSU) > LSU proteome

Genes assigned to this bin (1):
- Atru.chr3.139
